Pathway: Arginine and proline metabolism - Escherichia fergusonii
KEGG pathway efe00330
Organism: Escherichia fergusonii (Prokaryotes > Bacteria > Enterobacteria > Escherichia)
Genes are placed on KEGG's reference pathway by orthology. The organism may not use every step.
Class: Metabolism > Amino acid metabolism

[Arginine succinyltransferase pathway, arginine => glutamate (module M00879, complete in this genome)]
(1) L-Arginine => N2-Succinyl-L-arginine. Succinyl-CoA + L-Arginine <=> CoA + N2-Succinyl-L-arginine (R00832, EC 2.3.1.109). Catalysed by arginine N-succinyltransferase: astA (EFER_1318).
(2) N2-Succinyl-L-arginine => N2-Succinyl-L-ornithine. N2-Succinyl-L-arginine + 2 H2O <=> N2-Succinyl-L-ornithine + CO2 + 2 Ammonia (R04189, EC 3.5.3.23). Catalysed by succinylarginine dihydrolase: astB (EFER_1320).
(3) N2-Succinyl-L-ornithine => N-Succinyl-L-glutamate 5-semialdehyde. N2-Succinyl-L-ornithine + 2-Oxoglutarate <=> N-Succinyl-L-glutamate 5-semialdehyde + L-Glutamate (R04217, EC 2.6.1.81). Catalysed by succinylornithine aminotransferase: astC (EFER_1317).
(4) N-Succinyl-L-glutamate 5-semialdehyde => N-Succinyl-L-glutamate. N-Succinyl-L-glutamate 5-semialdehyde + NAD+ + H2O <=> N-Succinyl-L-glutamate + NADH + H+ (R05049, EC 1.2.1.71). Catalysed by succinylglutamic semialdehyde dehydrogenase: astD (EFER_1319).
(5) N-Succinyl-L-glutamate => L-Glutamate. N-Succinyl-L-glutamate + H2O <=> L-Glutamate + Succinate (R00411, EC 3.5.1.96). Catalysed by succinylglutamate desuccinylase: astE (EFER_1321).

[Polyamine biosynthesis, arginine => agmatine => putrescine => spermidine (module M00133, complete in this genome)]
(1) L-Arginine => Agmatine. L-Arginine <=> Agmatine + CO2 (R00566, EC 4.1.1.19). Catalysed by arginine decarboxylase: speA (EFER_2878).
(2) Agmatine => Putrescine. Agmatine + H2O <=> Putrescine + Urea (R01157, EC 3.5.3.11). Catalysed by agmatinase: speB (EFER_2871).
(3) New starting compound: S-Adenosyl-L-methionine => S-Adenosylmethioninamine. S-Adenosyl-L-methionine + H+ <=> S-Adenosylmethioninamine + CO2 (R00178, EC 4.1.1.50). Catalysed by S-adenosylmethionine decarboxylase: speD (EFER_0141).
(4) S-Adenosylmethioninamine + Putrescine => Spermidine. S-Adenosylmethioninamine + Putrescine <=> 5'-Methylthioadenosine + Spermidine (R01920, EC 2.5.1.16). Catalysed by spermidine synthase: speE (EFER_0142).

[Proline biosynthesis, glutamate => proline (module M00015, complete in this genome)]
(1) L-Glutamate => L-Glutamyl 5-phosphate. ATP + L-Glutamate <=> ADP + L-Glutamyl 5-phosphate (R00239, EC 2.7.2.11). Catalysed by glutamate 5-kinase: proB (EFER_2736).
(2) L-Glutamyl 5-phosphate => L-Glutamate 5-semialdehyde. L-Glutamate 5-semialdehyde + Orthophosphate + NADP+ <=> L-Glutamyl 5-phosphate + NADPH + H+ (R03313, EC 1.2.1.41). Catalysed by glutamate-5-semialdehyde dehydrogenase: proA (EFER_2735).
(3) L-Glutamate 5-semialdehyde <=> (S)-1-Pyrroline-5-carboxylate. L-Glutamate 5-semialdehyde <=> (S)-1-Pyrroline-5-carboxylate + H2O (R03314). Non-enzymatic.
(4) (S)-1-Pyrroline-5-carboxylate <=> L-Proline. L-Proline + NADP+ <=> (S)-1-Pyrroline-5-carboxylate + NADPH + H+ (R01251, EC 1.5.1.2). Catalysed by pyrroline-5-carboxylate reductase: proC (EFER_2637).

[Proline degradation, proline => glutamate (module M00970, complete in this genome)]
(1) L-Proline => (S)-1-Pyrroline-5-carboxylate. L-Proline + Quinone <=> (S)-1-Pyrroline-5-carboxylate + Hydroquinone (R01253, EC 1.5.5.2). Catalysed by RHH-type transcriptional regulator, proline utilization regulon repressor / proline dehydrogenase / delta 1-pyrroline-5-carboxylate dehydrogenase: putA (EFER_1913).
(2) (S)-1-Pyrroline-5-carboxylate <=> L-Glutamate 5-semialdehyde. L-Glutamate 5-semialdehyde <=> (S)-1-Pyrroline-5-carboxylate + H2O (R03314). Non-enzymatic.
(3) L-Glutamate 5-semialdehyde => L-Glutamate. L-Glutamate 5-semialdehyde + NADP+ + H2O <=> L-Glutamate + NADPH + H+ (R13148, EC 1.2.1.88). Catalysed by RHH-type transcriptional regulator, proline utilization regulon repressor / proline dehydrogenase / delta 1-pyrroline-5-carboxylate dehydrogenase: putA.

[Further reactions]
- (S)-1-Pyrroline-5-carboxylate <=> L-Proline. L-Proline + NAD+ <=> (S)-1-Pyrroline-5-carboxylate + NADH + H+ (R01248, EC 1.5.1.2). Catalysed by pyrroline-5-carboxylate reductase: proC.
- L-Ornithine => Putrescine. L-Ornithine <=> Putrescine + CO2 (R00670, EC 4.1.1.17). Catalysed by ornithine decarboxylase: speF (EFER_2418), speC (EFER_2908).
- 4-Guanidinobutanamide => 4-Guanidinobutanoate. 4-Guanidinobutanamide + H2O <=> 4-Guanidinobutanoate + Ammonia (R03180, EC 3.5.1.4). Catalysed by amidase: EFER_0794.
- 4-Aminobutyraldehyde => 4-Aminobutanoate. 4-Aminobutyraldehyde + NAD+ + H2O <=> 4-Aminobutanoate + NADH + H+ (R02549, EC 1.2.1.19). Catalysed by aminobutyraldehyde dehydrogenase: ydcW (EFER_1518).
- Putrescine => N-Acetylputrescine. Acetyl-CoA + Putrescine <=> CoA + N-Acetylputrescine (R01154, EC 2.3.1.57). Catalysed by diamine N-acetyltransferase: speG (EFER_1522).
- Putrescine => 4-Aminobutyraldehyde. Putrescine + 2-Oxoglutarate <=> 4-Aminobutyraldehyde + L-Glutamate (R01155, EC 2.6.1.82). Catalysed by putrescine aminotransferase: ygjG (EFER_3025).
- Creatinine => N-Methylhydantoin. Creatinine + H2O <=> N-Methylhydantoin + Ammonia (R02922, EC 3.5.4.21). Catalysed by cytosine/creatinine deaminase: codA (EFER_2785).
- L-Glutamate 5-semialdehyde => L-Glutamate. L-Glutamate 5-semialdehyde + NAD+ + H2O <=> L-Glutamate + NADH + H+ (R00245, EC 1.2.1.88). Catalysed by RHH-type transcriptional regulator, proline utilization regulon repressor / proline dehydrogenase / delta 1-pyrroline-5-carboxylate dehydrogenase: putA.
- (S)-1-Pyrroline-5-carboxylate => L-Glutamate. (S)-1-Pyrroline-5-carboxylate + NAD+ + 2 H2O <=> L-Glutamate + NADH + H+ (R00707, EC 1.2.1.88). Catalysed by RHH-type transcriptional regulator, proline utilization regulon repressor / proline dehydrogenase / delta 1-pyrroline-5-carboxylate dehydrogenase: putA.
- L-1-Pyrroline-3-hydroxy-5-carboxylate => Hydroxyproline. Hydroxyproline + NAD+ <=> L-1-Pyrroline-3-hydroxy-5-carboxylate + NADH + H+ (R03291, EC 1.5.1.2). Catalysed by pyrroline-5-carboxylate reductase: proC.
- L-1-Pyrroline-3-hydroxy-5-carboxylate => Hydroxyproline. Hydroxyproline + NADP+ <=> L-1-Pyrroline-3-hydroxy-5-carboxylate + NADPH + H+ (R03293, EC 1.5.1.2). Catalysed by pyrroline-5-carboxylate reductase: proC.
- L-4-Hydroxyglutamate semialdehyde => L-erythro-4-Hydroxyglutamate. L-erythro-4-Hydroxyglutamate + NADH + H+ <=> L-4-Hydroxyglutamate semialdehyde + NAD+ + H2O (R05051, EC 1.2.1.88). Catalysed by RHH-type transcriptional regulator, proline utilization regulon repressor / proline dehydrogenase / delta 1-pyrroline-5-carboxylate dehydrogenase: putA.
- L-erythro-4-Hydroxyglutamate => (4R)-4-Hydroxy-2-oxoglutarate. L-erythro-4-Hydroxyglutamate + 2-Oxoglutarate <=> (4R)-4-Hydroxy-2-oxoglutarate + L-Glutamate (R05052, EC 2.6.1.1). Catalysed by aspartate aminotransferase: aspC (EFER_1072).
- L-1-Pyrroline-3-hydroxy-5-carboxylate => L-erythro-4-Hydroxyglutamate. L-1-Pyrroline-3-hydroxy-5-carboxylate + NAD+ + 2 H2O <=> L-erythro-4-Hydroxyglutamate + NADH + H+ (R04444, EC 1.2.1.88). Catalysed by RHH-type transcriptional regulator, proline utilization regulon repressor / proline dehydrogenase / delta 1-pyrroline-5-carboxylate dehydrogenase: putA.
- L-1-Pyrroline-3-hydroxy-5-carboxylate => L-erythro-4-Hydroxyglutamate. L-1-Pyrroline-3-hydroxy-5-carboxylate + NADP+ + 2 H2O <=> L-erythro-4-Hydroxyglutamate + NADPH + H+ (R04445, EC 1.2.1.88). Catalysed by RHH-type transcriptional regulator, proline utilization regulon repressor / proline dehydrogenase / delta 1-pyrroline-5-carboxylate dehydrogenase: putA.

[Modules complete in this genome]
- Polyamine biosynthesis, arginine => agmatine => putrescine => spermidine (M00133)
- Proline biosynthesis, glutamate => proline (M00015)
- Arginine succinyltransferase pathway, arginine => glutamate (M00879)
- Proline degradation, proline => glutamate (M00970)
